SRR22360834_bin.10 (ParkinsonLab/Chicken_microbiome): GDP-glucose biosynthesis
Organism: Candidatus Heritagella intestinalis
5 reactions and 1 gene.

reaction | equation | compartment | EC | gene rule | PMID
alpha-D-Glucose 1-phosphate 1,6-phosphomutase | Glucose-1-phosphate <=> D-glucose-6-phosphate | cytosol | 5.4.2.2, 2.7.5.1 | k141_26494_2805_4148 | -
D-Ribose 1,5-phosphomutase | Ribose 1-phosphate <=> ribose-5-phosphate | cytosol | 5.4.2.2, 2.7.5.1 | k141_26494_2805_4148 | -
alpha-D-Hexose 1-phosphate 1,6-phosphomutase | alpha-D-Hexose 1-phosphate <=> alpha-D-Hexose 6-phosphate | cytosol | 5.4.2.2, 2.7.5.1 | k141_26494_2805_4148 | -
alpha-D-glucose 1,6-phosphomutase | Glucose-1-phosphate <=> beta-D-Glucose 6-phosphate | cytosol | 5.4.2.2, 2.7.5.1 | k141_26494_2805_4148 | -
D-Ribose 1,5-phosphomutase | Ribose 1-phosphate <=> alpha-D-Ribose 5-phosphate | cytosol | 5.4.2.2, 2.7.5.1 | k141_26494_2805_4148 | -